Porphyrin and chlorophyll metabolism in unclassified Oscillospiraceae (metagenomic species pangenome msp_1030)
Subsystem of Gut microbiome atlas model msp_1030, a genome-scale metabolic model of unclassified Oscillospiraceae (metagenomic species pangenome msp_1030). It holds 35 reactions.
The model file names no subsystems; reactions are grouped by the subsystem or pathway that their identifiers have in BiGG, VMH, KEGG or MetaCyc, so a group may be only a fragment of its pathway.

reaction | equation | compartment | EC | gene rule | PMID
rxn00029: 5-Aminolevulinate hydro-lyase(adding 5-aminolevulinate and | 2 5-Aminolevulinate -> 2 H2O + H+ + Porphobilinogen | cytosol | 4.2.1.24 | - | -
rxn00060: Porphobilinogen ammonia-lyase (polymerizing) | H2O + 4 Porphobilinogen -> 4 NH3 + Hydroxymethylbilane | cytosol | 2.5.1.61, 4.3.1.8 | - | -
rxn02264: Hydroxymethylbilane hydro-lyase(cyclizing) | Hydroxymethylbilane <-> H2O + UroporphyrinogenIII | cytosol | 4.2.1.75 | - | -
rxn02287: S-Adenosyl-L-methionine:uroporphyrin-III C-methyltransferase | 2 S-Adenosyl-L-methionine + UroporphyrinogenIII <-> 2 S-Adenosyl-homocysteine + 2 H+ + Precorrin 2 | cytosol | 2.1.1.107 | - | -
rxn03491: S-Adenosyl-L-methionine:1-precorrin-6Y C5,15-methyltransferase | 2 S-Adenosyl-L-methionine + Precorrin 6B <-> CO2 + 2 S-Adenosyl-homocysteine + 2 H+ + Precorrin 8 | cytosol | 2.1.1.132 | - | -
rxn03513: S-Adenosyl-L-methionine:precorrin-3B C17-methyltransferase | S-Adenosyl-L-methionine + Precorrin 3B <-> S-Adenosyl-homocysteine + 2 H+ + Precorrin 4 | cytosol | 2.1.1.131 | - | -
rxn03514: S-adenosyl-L-methionine:precorrin-4 C11 methyltransferase | S-Adenosyl-L-methionine + Precorrin 4 <-> S-Adenosyl-homocysteine + H+ + Precorrin 5 | cytosol | 2.1.1.133 | - | -
rxn04047: precorrin-3B C17-methyltransferase | S-Adenosyl-L-methionine + Cobalt-precorrin 3 <-> S-Adenosyl-homocysteine + H+ + Cobalt-precorrin 4 | cytosol | 2.1.1.131 | - | -
rxn04048: cobalt-precorrin-4 methyltransferase | S-Adenosyl-L-methionine + Cobalt-precorrin 4 <-> S-Adenosyl-homocysteine + Cobalt-precorrin 5 | cytosol | 2.1.1.133 | - | -
rxn07587 | S-Adenosyl-homocysteine + H+ + Cobalt-precorrin 6 -> S-Adenosyl-L-methionine + Cobalt-precorrin 5B | cytosol | 2.1.1.195 | - | -
rxn04704: coproporphyrinogen-III:S-adenosyl-L-methionine | 2 S-Adenosyl-L-methionine + CoproporphyrinogenIII <-> 2 CO2 + 2 L-Methionine + ProtoporphyrinogenIX + 2 5'-Deoxyadenosine | cytosol | 1.3.99.22 | - | -
rxn07586 | H+ + Acetaldehyde + Cobalt-precorrin 5B -> H2O + Cobalt-precorrin 5 | cytosol | 3.7.1.12 | - | -
rxn03512: Precorrin 8X 11,12-methylmutase | H+ + Precorrin 8 <-> Hydrogenobyrinate | cytosol | 5.4.1.2 | - | -
rxn06887 | 2 H2O + 2 ATP + 2 L-Glutamine + Hydrogenobyrinate <-> 2 ADP + 2 Phosphate + 2 L-Glutamate + 2 H+ + Hydrogenobyrinate diamide | cytosol | 6.3.5.9 | - | -
rxn03540: adenosylcobyric acid synthase (glutamine-hydrolysing) | 4 H2O + 4 ATP + 4 L-Glutamine + Adenosyl cobyrinate diamide <-> 4 ADP + 4 Phosphate + 4 L-Glutamate + 4 H+ + Adenosylcobyric acid | cytosol | 6.3.5.10 | - | -
rxn06937: L-Glutamate:tRNA(Glu) ligase (AMP-forming) | ATP + L-Glutamate + H+ + tRNA-Glu -> PPi + AMP + L-Glutamyl-tRNA-Glu | cytosol | 6.1.1.17, 6.1.1.24 | - | -
rxn06591: L-glutamate-semialdehyde: NADP+ | NADPH + H+ + L-Glutamyl-tRNA-Glu <-> NADP + L-Glutamate1-semialdehyde + tRNA-Glu | cytosol | 1.2.1.70 | - | -
rxn01629: (S)-4-Amino-5-oxopentanoate 4,5-aminomutase | 5-Aminolevulinate <-> L-Glutamate1-semialdehyde | cytosol | 5.4.3.8 | - | -
rxn06979 | 2 H2O + 2 ATP + 2 L-Glutamine + Cobyrinate <-> 2 ADP + 2 Phosphate + 2 L-Glutamate + 2 H+ + Cob(II)yrinate diamide | cytosol | 6.3.1.- | - | -
rxn04384: adenosylcobyric acid:(R)-1-aminopropan-2-yl phosphate ligase | ATP + (R)-1-Aminopropan-2-yl phosphate + Adenosylcobyric acid <-> ADP + Phosphate + 2 H+ + Adenosyl cobinamide phosphate | cytosol | 6.3.1.10 | - | -
rxn02288: Uroporphyrinogen-III carboxy-lyase | 4 H+ + UroporphyrinogenIII <-> 4 CO2 + CoproporphyrinogenIII | cytosol | 4.1.1.37 | - | -
rxn02056: S-Adenosyl-L-methionine:uroporphyrin-III C-methyltransferase | 2 H+ + Siroheme -> Sirohydrochlorin + Fe2+ | cytosol | 4.99.1.4 | - | -
rxn02774: S-Adenosyl-L-methionine:uroporphyrin-III C-methyltransferase | NADH + H+ + Sirohydrochlorin -> NAD + Precorrin 2 | cytosol | 1.3.1.76, 2.1.1.107 | - | -
rxn00224: Protoporphyrin ferro-lyase | Protoporphyrin + Fe2+ -> Heme + 2 H+ | cytosol | 4.99.1.1 | - | -
rxn02897: Nicotinate-nucleotide:dimethylbenzimidazole | Nicotinate ribonucleotide + Dimethylbenzimidazole <-> H+ + Niacin + alpha-Ribazole 5'-phosphate | cytosol | 2.4.2.21 | - | -
rxn03384: Uroporphyrinogen I carboxy-lyase | 4 H+ + UroporphyrinogenI <-> 4 CO2 + CoproporphyrinogenI | cytosol | 4.1.1.37 | - | -
rxn03492: precorrin-6Y:NADP+ oxidoreductase | NADP + Precorrin 6B <-> NADPH + H+ + Precorrin 6A | cytosol | 1.3.1.54 | - | -
rxn04045: sirohydrochlorin cobalt-lyase | Cobalt-precorrin 2 -> 2 H+ + Co2+ + Sirohydrochlorin | cytosol | 4.99.1.3 | - | -
rxn04050: precorrin-6A reductase | NADPH + H+ + Cobalt-precorrin 6 <-> NADP + Cobalt-precorrin 6B | cytosol | 1.3.1.54 | - | -
rxn04052: precorrin-8X methylmutase | Cobalt-precorrin 8 <-> Cobyrinate | cytosol | 5.4.1.2 | - | -
rxn04385: L-threonine-O-3-phosphate carboxy-lyase | H+ + L-Threonine phosphate -> CO2 + (R)-1-Aminopropan-2-yl phosphate | cytosol | 4.1.1.81 | - | -
rxn05054: adenosylcobyric acid:(R)-1-aminopropan-2-ol ligase (ADP-forming) | ADP + Phosphate + H+ + Adenosyl cobinamide -> ATP + 1-Aminopropan-2-ol + Adenosylcobyric acid | cytosol | 6.3.1.10 | - | -
rxn08194: cob(I)alamin adenosyltransferase | ATP + Cbl <-> Calomide + Triphosphate | cytosol | 2.5.1.17 | - | -
rxn03535: ATP:cob(I)yrinic acid-a,c-diamide Cobeta-adenosyltransferase | Triphosphate + Adenosyl cobyrinate diamide -> ATP + Cob(I)yrinate diamide | cytosol | 2.5.1.17 | - | -
rxn05029: ATP:cobinamide Cobeta-adenosyltransferase | Triphosphate + Adenosyl cobinamide -> ATP + Cobinamide | cytosol | 2.5.1.17 | - | -